A KEGG organism pathway
Organism: Streptomyces luomodiensis (Prokaryotes > Bacteria > Actinomycetota > Streptomyces)
The steps and any description are KEGG's general ones. This genome's genes are matched to them by orthology.

Reaction sequence 1:
1. L-Ornithine <=> L-Glutamate 5-semialdehyde. L-Ornithine + 2-Oxoglutarate <=> L-Glutamate 5-semialdehyde + L-Glutamate (R00667, EC 2.6.1.13). Catalysed by ornithine--oxo-acid transaminase: rocD (PS467_04100), rocD (PS467_18355), PS467_33070.
2. L-Glutamate 5-semialdehyde <=> (S)-1-Pyrroline-5-carboxylate. L-Glutamate 5-semialdehyde <=> (S)-1-Pyrroline-5-carboxylate + H2O (R03314). Non-enzymatic.
3. (S)-1-Pyrroline-5-carboxylate <=> L-Proline. L-Proline + NAD+ <=> (S)-1-Pyrroline-5-carboxylate + NADH + H+ (R01248, EC 1.5.1.2). Catalysed by pyrroline-5-carboxylate reductase: proC (PS467_23135). Alternatively: L-Proline + NADP+ <=> (S)-1-Pyrroline-5-carboxylate + NADPH + H+ (R01251, EC 1.5.1.2). Catalysed by pyrroline-5-carboxylate reductase: proC.
4. L-Proline => (S)-1-Pyrroline-5-carboxylate. L-Proline + Quinone <=> (S)-1-Pyrroline-5-carboxylate + Hydroquinone (R01253, EC 1.5.5.2). Catalysed by proline dehydrogenase: PS467_28990.

Reaction sequence 2:
1. L-Glutamate => L-Glutamyl 5-phosphate. ATP + L-Glutamate <=> ADP + L-Glutamyl 5-phosphate (R00239, EC 2.7.2.11). Catalysed by glutamate 5-kinase: proB (PS467_14985).
2. L-Glutamyl 5-phosphate => L-Glutamate 5-semialdehyde. L-Glutamate 5-semialdehyde + Orthophosphate + NADP+ <=> L-Glutamyl 5-phosphate + NADPH + H+ (R03313, EC 1.2.1.41). Catalysed by glutamate-5-semialdehyde dehydrogenase: PS467_14975.
3. L-Glutamate 5-semialdehyde <=> (S)-1-Pyrroline-5-carboxylate. L-Glutamate 5-semialdehyde <=> (S)-1-Pyrroline-5-carboxylate + H2O (R03314). Non-enzymatic.
4. (S)-1-Pyrroline-5-carboxylate <=> L-Proline. Reaction R01251 (proC), as in step 3 of reaction sequence 1.

Reaction sequence 3 (genes listed for only part of it):
1. L-Arginine => Agmatine. L-Arginine <=> Agmatine + CO2 (R00566, EC 4.1.1.19). Catalysed by arginine decarboxylase: PS467_08500; arginine decarboxylase: PS467_37830.
2. Agmatine => Putrescine. Reaction R01157. No gene is listed for this step.
3. New starting compound: S-Adenosyl-L-methionine => S-Adenosylmethioninamine. Reaction R00178. No gene is listed for this step.
4. S-Adenosylmethioninamine + Putrescine => Spermidine. S-Adenosylmethioninamine + Putrescine <=> 5'-Methylthioadenosine + Spermidine (R01920, EC 2.5.1.16). Catalysed by spermidine synthase: PS467_22165.

Further reactions:
* N4-Acetylaminobutanal => 4-Acetamidobutanoate. N4-Acetylaminobutanal + NAD+ + H2O <=> 4-Acetamidobutanoate + NADH + H+ (R05050, EC 1.2.1.3). Catalysed by aldehyde dehydrogenase (NAD+): PS467_00250, PS467_13265, PS467_17930, PS467_19835, PS467_36000, PS467_38525, PS467_39895.
* L-Glutamate 5-semialdehyde => L-Glutamate. L-Glutamate 5-semialdehyde + NADP+ + H2O <=> L-Glutamate + NADPH + H+ (R13148, EC 1.2.1.88). Catalysed by 1-pyrroline-5-carboxylate dehydrogenase: pruA (PS467_28995).
* L-Arginine => L-Ornithine. L-Arginine + 2 H2O <=> L-Ornithine + CO2 + 2 Ammonia (R13308, EC 3.5.3.27). Catalysed by arginine dihydrolase: PS467_04095.
* 4-Guanidinobutanamide => 4-Guanidinobutanoate. 4-Guanidinobutanamide + H2O <=> 4-Guanidinobutanoate + Ammonia (R03180, EC 3.5.1.4). Catalysed by amidase: PS467_02300, PS467_13580, PS467_18235, PS467_20485.
* 4-Aminobutyraldehyde => 4-Aminobutanoate. 4-Aminobutyraldehyde + NADP+ + H2O <=> 4-Aminobutanoate + NADPH + H+ (R01986, EC 1.2.1.3). Catalysed by aldehyde dehydrogenase (NAD+): PS467_00250, PS467_13265, PS467_17930, PS467_19835, PS467_36000, PS467_38525, PS467_39895.
* 4-Aminobutyraldehyde => 4-Aminobutanoate. 4-Aminobutyraldehyde + NAD+ + H2O <=> 4-Aminobutanoate + NADH + H+ (R02549, EC 1.2.1.3). Catalysed by aldehyde dehydrogenase (NAD+): PS467_00250, PS467_13265, PS467_17930, PS467_19835, PS467_36000, PS467_38525, PS467_39895.
* Putrescine => N-Acetylputrescine. Acetyl-CoA + Putrescine <=> CoA + N-Acetylputrescine (R01154, EC 2.3.1.57). Catalysed by diamine N-acetyltransferase: PS467_41460.
* Putrescine => 4-Aminobutyraldehyde. Putrescine + 2-Oxoglutarate <=> 4-Aminobutyraldehyde + L-Glutamate (R01155, EC 2.6.1.82). Catalysed by putrescine aminotransferase: PS467_38855.
* Creatinine <=> Creatine. Creatinine + H2O <=> Creatine (R01884, EC 3.5.2.10). Catalysed by creatinine amidohydrolase: PS467_16725, PS467_32390.
* Creatinine => N-Methylhydantoin. Creatinine + H2O <=> N-Methylhydantoin + Ammonia (R02922, EC 3.5.4.21). Catalysed by cytosine/creatinine deaminase: PS467_23735.
* N-Methylhydantoin <=> N-Carbamoylsarcosine. ATP + N-Methylhydantoin + 2 H2O <=> ADP + Orthophosphate + N-Carbamoylsarcosine (R03187, EC 3.5.2.14). Catalysed by N-methylhydantoinase A: PS467_08455, PS467_39835; N-methylhydantoinase B: PS467_08460, PS467_39840.
* L-Glutamate 5-semialdehyde => L-Glutamate. L-Glutamate 5-semialdehyde + NAD+ + H2O <=> L-Glutamate + NADH + H+ (R00245, EC 1.2.1.88). Catalysed by 1-pyrroline-5-carboxylate dehydrogenase: pruA.
* (S)-1-Pyrroline-5-carboxylate => L-Glutamate. (S)-1-Pyrroline-5-carboxylate + NAD+ + 2 H2O <=> L-Glutamate + NADH + H+ (R00707, EC 1.2.1.88). Catalysed by 1-pyrroline-5-carboxylate dehydrogenase: pruA.
* L-1-Pyrroline-3-hydroxy-5-carboxylate => Hydroxyproline. Hydroxyproline + NAD+ <=> L-1-Pyrroline-3-hydroxy-5-carboxylate + NADH + H+ (R03291, EC 1.5.1.2). Catalysed by pyrroline-5-carboxylate reductase: proC.
* L-1-Pyrroline-3-hydroxy-5-carboxylate => Hydroxyproline. Hydroxyproline + NADP+ <=> L-1-Pyrroline-3-hydroxy-5-carboxylate + NADPH + H+ (R03293, EC 1.5.1.2). Catalysed by pyrroline-5-carboxylate reductase: proC.
* L-4-Hydroxyglutamate semialdehyde => L-erythro-4-Hydroxyglutamate. L-erythro-4-Hydroxyglutamate + NADH + H+ <=> L-4-Hydroxyglutamate semialdehyde + NAD+ + H2O (R05051, EC 1.2.1.88). Catalysed by 1-pyrroline-5-carboxylate dehydrogenase: pruA.
* L-erythro-4-Hydroxyglutamate => (4R)-4-Hydroxy-2-oxoglutarate. L-erythro-4-Hydroxyglutamate + 2-Oxoglutarate <=> (4R)-4-Hydroxy-2-oxoglutarate + L-Glutamate (R05052, EC 2.6.1.1). Catalysed by aspartate aminotransferase: PS467_23775, PS467_39320, PS467_39950.
* L-1-Pyrroline-3-hydroxy-5-carboxylate => L-erythro-4-Hydroxyglutamate. L-1-Pyrroline-3-hydroxy-5-carboxylate + NAD+ + 2 H2O <=> L-erythro-4-Hydroxyglutamate + NADH + H+ (R04444, EC 1.2.1.88). Catalysed by 1-pyrroline-5-carboxylate dehydrogenase: pruA.
* L-1-Pyrroline-3-hydroxy-5-carboxylate => L-erythro-4-Hydroxyglutamate. L-1-Pyrroline-3-hydroxy-5-carboxylate + NADP+ + 2 H2O <=> L-erythro-4-Hydroxyglutamate + NADPH + H+ (R04445, EC 1.2.1.88). Catalysed by 1-pyrroline-5-carboxylate dehydrogenase: pruA.
* L-Proline <=> D-Proline (R01255, EC 5.1.1.4). Catalysed by proline racemase: PS467_40870.
* Peptide => L-Proline. Peptide + H2O <=> L-Proline + Peptide (R00135, EC 3.4.11.5). Catalysed by proline iminopeptidase: PS467_16875.

Other genes on the map:
* speB (PS467_15405): (GenBank) agmatinase [K25365; EC 3.5.3.7, 3.5.3.10]
* speB (PS467_36550): (GenBank) agmatinase [K25365; EC 3.5.3.7, 3.5.3.10]

The pathway described above: Arginine and proline metabolism - Streptomyces luomodiensis
KEGG pathway sluo00330
Class: Metabolism > Amino acid metabolism

Modules complete in this genome:
* Proline biosynthesis, glutamate => proline (M00015)
* Proline degradation, proline => glutamate (M00970)
* Proline metabolism (M00972)
